Organism: Gossypium hirsutum
Source: MapMan bin assignment (PLAZA 5.0)

Genes assigned to this bin (16):
Gohir.A01G150000, Gohir.A03G119100, Gohir.A07G173600, Gohir.A07G210300, Gohir.A08G045500, Gohir.A11G028090, Gohir.A11G250100, Gohir.A12G174500, Gohir.D01G143100, Gohir.D02G142400, Gohir.D07G179900, Gohir.D07G216300, Gohir.D08G055900, Gohir.D11G031300, Gohir.D11G260600, Gohir.D12G177200

MapMan bin: Cytoskeleton organisation > microfilament network > myosin microfilament-based motor protein activities > myosin receptor (MyoB)
Identifier: 20.2.4.3
Parent bin: Cytoskeleton organisation > microfilament network > myosin microfilament-based motor protein activities
